Acetyl-CoA biosynthesis in Myxacorys almedinensis A

Class: Metabolic intermediate biosynthesis. Proteins placed by automatic annotation (unreviewed entries).

Sub-pathway: acetyl-CoA from acetate
Step 1 of 2: acetate kinase (EC 2.7.2.1). Genes: ackA (GS601_17020, A0A8J7Z2R8)
  acetate + ATP = acetyl phosphate + ADP [RHEA:11352]
